A KEGG organism pathway
Organism: Astyanax mexicanus (Mexican tetra) (Eukaryotes > Animals > Fishes > Characiformes)
Genes are placed on KEGG's reference pathway by orthology. The organism may not use every step.

[Genes]
pikfyve (103023917): LOW QUALITY PROTEIN: 1-phosphatidylinositol 3-phosphate 5-kinase [K00921; EC 2.7.1.150]
103023710: lysosomal acid lipase/cholesteryl ester hydrolase-like isoform X1 [K01052; EC 3.1.1.13]
lipf (103040858): lysosomal acid lipase/cholesteryl ester hydrolase-like isoform X1 [K01052; EC 3.1.1.13]
ppt2a.2 (103039155): palmitoyl-protein thioesterase [K01074; EC 3.1.2.22]
ppt2b (103041113): palmitoyl-protein thioesterase [K01074; EC 3.1.2.22]
ppt1 (103041647): palmitoyl-protein thioesterase [K01074; EC 3.1.2.22]
nagpa (103029606): N-acetylglucosamine-1-phosphodiester alpha-N-acetylglucosaminidase [K01125; EC 3.1.4.45]
galns (103034478): N-acetylgalactosamine-6-sulfatase [K01132; EC 3.1.6.4]
arsa (103028271): arylsulfatase A [K01134; EC 3.1.6.8]
103041418: arylsulfatase B [K01135; EC 3.1.6.12]
ids (103032782): iduronate 2-sulfatase [K01136; EC 3.1.6.13]
gnsa (103022579): N-acetylglucosamine-6-sulfatase [K01137; EC 3.1.6.14]
gnsb (103040331): N-acetylglucosamine-6-sulfatase [K01137; EC 3.1.6.14]
dnase2 (103028211): deoxyribonuclease II [K01158; EC 3.1.22.1]
dnase2b (103030372): deoxyribonuclease II [K01158; EC 3.1.22.1]
103030882: sialidase-1 [K01186; EC 3.2.1.18]
manba (103036309): beta-mannosidase [K01192; EC 3.2.1.25]
gusb (103037105): beta-glucuronidase [K01195; EC 3.2.1.31]
103027345: hyaluronidase-1-like isoform X1 [K01197; EC 3.2.1.35]
103027908: hyaluronidase PH-20-like [K01197; EC 3.2.1.35]
103028224: hyaluronidase PH-20-like isoform X1 [K01197; EC 3.2.1.35]
si:dkey-72l14.3 (103028309): hyaluronidase-2-like [K01197; EC 3.2.1.35]
hyal2b (103032073): hyaluronidase-2-like [K01197; EC 3.2.1.35]
103034129: hyaluronidase PH-20-like [K01197; EC 3.2.1.35]
hyal4 (103034453): hyaluronidase-4 [K01197; EC 3.2.1.35]
hyal6 (103035727): hyaluronidase-like [K01197; EC 3.2.1.35]
hyal2a (103039131): hyaluronidase-2-like [K01197; EC 3.2.1.35]
hyal1 (103041502): hyaluronidase-1 [K01197; EC 3.2.1.35]
gba1 (107196847): glucosylceramidase [K01201; EC 3.2.1.45]
galca (103028593): galactosylceramidase [K01202; EC 3.2.1.46]
galcb (103041717): galactosylceramidase [K01202; EC 3.2.1.46]
naga (103026015): alpha-N-acetylgalactosaminidase [K01204; EC 3.2.1.49]
103035758: alpha-N-acetylgalactosaminidase [K01204; EC 3.2.1.49]
naglu (103022100): alpha-N-acetylglucosaminidase [K01205; EC 3.2.1.50]
fuca1.2 (103023687): alpha-L-fucosidase 1, tandem duplicate 2 isoform X2 [K01206; EC 3.2.1.51]
fuca2 (103032153): plasma alpha-L-fucosidase [K01206; EC 3.2.1.51]
idua (103032337): L-iduronidase [K01217; EC 3.2.1.76]
ctsc (103046262): dipeptidyl peptidase 1 [K01275; EC 3.4.14.1]
tpp1 (103045803): tripeptidyl-peptidase 1 [K01279; EC 3.4.14.9]
si:ch211-212d10.1 (103040147): mast cell protease 8-like isoform X1 [K01319; EC 3.4.21.20]
ctsbb (103032315): cathepsin Bb isoform X1 [K01363; EC 3.4.22.1]
ctsba (103040417): cathepsin B [K01363; EC 3.4.22.1]
103022163: cathepsin L1-like [K01365; EC 3.4.22.15]
103022469: cathepsin L1-like [K01365; EC 3.4.22.15]
103022985: cathepsin L1-like isoform X2 [K01365; EC 3.4.22.15]
103023607: cathepsin L1-like [K01365; EC 3.4.22.15]
103023924: cathepsin L1-like [K01365; EC 3.4.22.15]
103026974: cathepsin L1-like [K01365; EC 3.4.22.15]
103027264: cathepsin L1-like [K01365; EC 3.4.22.15]
103027561: cathepsin L1-like [K01365; EC 3.4.22.15]
103028700: cathepsin L1-like [K01365; EC 3.4.22.15]
ctsla (103032926): cathepsin La isoform X1 [K01365; EC 3.4.22.15]
cts12 (103033790): procathepsin L isoform X2 [K01365; EC 3.4.22.15]
103037685: cathepsin L1-like [K01365; EC 3.4.22.15]
103043056: cathepsin L1-like [K01365; EC 3.4.22.15]
107196839: cathepsin L1-like [K01365; EC 3.4.22.15]
107197376: cathepsin L [K01365; EC 3.4.22.15]
107197646: cathepsin L1-like [K01365; EC 3.4.22.15]
111191277: cathepsin L [K01365; EC 3.4.22.15]
125781129: cathepsin L [K01365; EC 3.4.22.15]
125788915: cathepsin L [K01365; EC 3.4.22.15]
ctsh (103043563): pro-cathepsin H [K01366; EC 3.4.22.16]
103044830: cathepsin S [K01368; EC 3.4.22.27]
ctss1 (103045424): cathepsin S, ortholog 1 [K01368; EC 3.4.22.27]
103039991: legumain-like [K01369; EC 3.4.22.34]
103043747: legumain-like [K01369; EC 3.4.22.34]
lgmn (103046445): LOW QUALITY PROTEIN: legumain [K01369; EC 3.4.22.34]
ctsk (103044235): cathepsin K [K01371; EC 3.4.22.38]
ctsf (103042155): cathepsin F [K01373; EC 3.4.22.41]
ctso (103044819): cathepsin O isoform X1 [K01374; EC 3.4.22.42]
ctsd (103026424): cathepsin D [K01379; EC 3.4.23.5]
napsa (103032210): cathepsin D [K01379; EC 3.4.23.5]
125799422: cathepsin D-like [K01379; EC 3.4.23.5]
nots (103036771): cathepsin E-like [K01382; EC 3.4.23.34]
zgc:153169 (103033819): N4-(beta-N-acetylglucosaminyl)-L-asparaginase [K01444; EC 3.5.1.26]
aga (103034994): N4-(beta-N-acetylglucosaminyl)-L-asparaginase [K01444; EC 3.5.1.26]
sgsh (103028698): N-sulfoglucosamine sulfohydrolase [K01565; EC 3.10.1.1]
atp6v1h (103032938): V-type proton ATPase subunit H isoform X1 [K02144]
atp6v1ab (103041856): V-type proton ATPase catalytic subunit A [K02145; EC 7.1.2.2]
103045016: V-type proton ATPase catalytic subunit A-like [K02145; EC 7.1.2.2]
atp6v0d1 (103027194): V-type H+-transporting ATPase subunit d [K02146]
atp6v1b2b (103034689): V-type proton ATPase subunit B, brain isoform [K02147]
atp6v1b2a (103038866): V-type proton ATPase subunit B, brain isoform-like [K02147]
atp6v1c2 (103027342): V-type proton ATPase subunit C 1-B-like [K02148]
atp6v1c1a (103028372): V-type proton ATPase subunit C 1 [K02148]
atp6v1c1b (103030451): V-type proton ATPase subunit C 1-A [K02148]
atp6v1d (103046603): V-type proton ATPase subunit D [K02149]
atp6v1e1b (103026244): V-type proton ATPase subunit E 1-like [K02150]
atp6v1e1a (103026420): V-type proton ATPase subunit E 1-like [K02150]
atp6v1f (103042149): V-type proton ATPase subunit F [K02151]
atp6v1g1 (103024358): V-type proton ATPase subunit G 1 [K02152]
atp6v0e2 (103028471): V-type H+-transporting ATPase subunit e [K02153]
atp6v0e1 (103039908): V-type H+-transporting ATPase subunit e [K02153]
111191859: V-type H+-transporting ATPase subunit e [K02153]
tcirg1a (103023957): V-type proton ATPase 116 kDa subunit a 3 [K02154]
atp6v0a1b (103028623): V-type proton ATPase 116 kDa subunit a isoform X1 [K02154]
atp6v0a2b (103031929): V-type proton ATPase 116 kDa subunit a isoform X1 [K02154]
tcirg1b (103033006): T cell immune regulator 1, ATPase H+ transporting V0 subunit a3b [K02154]
si:ch73-173p19.2 (103039153): V-type proton ATPase 116 kDa subunit a 1 isoform X1 [K02154]
atp6v0a2a (103042490): V-type proton ATPase 116 kDa subunit a 2 isoform X1 [K02154]
atp6v0a1a (103046606): V-type proton ATPase 116 kDa subunit a isoform X1 [K02154]
atp6v0ca (103027532): V-type H+-transporting ATPase 16kDa proteolipid subunit [K02155]
atp6v0cb (103036123): V-type H+-transporting ATPase 16kDa proteolipid subunit [K02155]
atp6v0b (103033629): V-type H+-transporting ATPase 21kDa proteolipid subunit [K03661]
atp6ap1a (103036315): V-type H+-transporting ATPase S1 subunit [K03662]
atp6ap1b (103044378): V-type H+-transporting ATPase S1 subunit [K03662]
lamtor3 (103047036): ragulator complex protein LAMTOR3 [K04370]
clta (103024617): clathrin light chain A isoform X1 [K04644]
cltb (103036957): clathrin light chain B isoform X2 [K04645]
cltcb (103034383): clathrin, heavy chain b (Hc) isoform X1 [K04646]
cltca (103039067): clathrin, heavy chain a (Hc) isoform X1 [K04646]
cltcl1 (103043388): clathrin heavy chain 1 isoform X1 [K04646]
mcoln1b (103025916): mucolipin 1 [K04992]
mcoln1a (103039116): mucolipin 1 [K04992]
mcoln2 (103032784): mucolipin 2 [K04993]
125782224: mucolipin 2 [K04993]
mcoln3b (103027252): mucolipin 3 [K04994]
mcoln3a (103030323): mucolipin 3 [K04994]
clcn7 (103023677): chloride channel 7 [K05016]
tlr3 (103034769): toll-like receptor 3 [K05401]
tlr7 (103027598): toll-like receptor 7 [K05404]
abca2 (103041276): ATP-binding cassette, subfamily A (ABC1), member 2 [K05642]
abca5 (103024857): ATP-binding cassette, subfamily A (ABC1), member 5 [K05648]
abcb9 (103039051): ATP-binding cassette, subfamily B (MDR/TAP), member 9 [K05656]
pla2g15 (103043677): group XV phospholipase A2 [K06129; EC 3.1.1.5]
cd63 (103032697): CD63 antigen [K06497]
103042620: macrosialin-like [K06501]
cd68 (111188835): CD68 antigen [K06501]
lamp2 (103021444): lysosome-associated membrane glycoprotein 2 [K06528]
lamp1b (103024119): lysosome-associated membrane glycoprotein 1b [K06528]
lamp1a (103047616): lysosome-associated membrane glycoprotein 1a [K06528]
cd164 (103046498): CD164 antigen [K06546]
lamp3 (103044869): lysosomal-associated membrane protein 3 [K06562]
igf2r (103037532): cation-independent mannose-6-phosphate receptor [K06564]
mtor (103042377): serine/threonine-protein kinase mTOR [K07203; EC 2.7.11.1]
rptor (103025211): regulatory-associated protein of mTOR isoform X1 [K07204]
rab7b (103037223): ras-related protein Rab-7b [K07897; EC 3.6.5.2]
103037857: ras-related protein rab7 [K07897; EC 3.6.5.2]
si:dkey-13a21.4 (103042533): ras-related protein Rab-7a [K07897; EC 3.6.5.2]
rab7a (103043048): ras-related protein Rab-7a [K07897; EC 3.6.5.2]
arl8bb (103032600): ADP-ribosylation factor-like 8Bb [K07955]
arl8a (103033874): ADP-ribosylation factor-like protein 8A [K07955]
arl8ba (103036938): ADP-ribosylation factor-like protein 8B-A [K07955]
slc2a6 (103044621): MFS transporter, SP family, solute carrier family 2 (facilitated glucose transporter), member 6 [K08144]
gnptab (103033431): UDP-N-acetylglucosamine-lysosomal-enzyme [K08239; EC 2.7.8.17]
mlst8 (125781226): target of rapamycin complex subunit LST8 [K08266]
bloc1s4 (103025075): biogenesis of lysosome-related organelles complex 1 subunit 4 isoform X1 [K08366]
stx17 (103027208): syntaxin-17 [K08491]
snap29 (103037801): synaptosomal-associated protein 29 [K08509]
si:ch73-234b20.5 (103023660): vesicle-associated membrane protein 8 [K08512]
vamp8 (103036711): vesicle-associated membrane protein 8 isoform X1 [K08512]
vamp7 (103044617): vesicle-associated membrane protein 7 [K08515]
103033117: cathepsin Z-like [K08568; EC 3.4.18.1]
ctsz (103034761): cathepsin Z [K08568; EC 3.4.18.1]
103034982: LOW QUALITY PROTEIN: cathepsin Z-like [K08568; EC 3.4.18.1]
tfe3b (103025463): transcription factor E3 [K09105]
tfe3a (103028851): transcription factor E3 [K09105]
mitfa (103039563): microphthalmia-associated transcription factor [K09455]
mitfb (107197398): microphthalmia-associated transcription factor [K09455]
gnptg (103034496): N-acetylglucosamine-1-phosphotransferase subunit gamma [K10087]
m6pr (103031197): cation-dependent mannose-6-phosphate receptor [K10089]
tlr9 (103036522): toll-like receptor 9 [K10161]
tlr8b (103023350): toll-like receptor 8 [K10170]
103027915: toll-like receptor 8 [K10170]
hgsnat (103035691): heparan-alpha-glucosaminide N-acetyltransferase [K10532; EC 2.3.1.78]
si:dkey-192p21.6 (103038051): heparan-alpha-glucosaminide N-acetyltransferase [K10532; EC 2.3.1.78]
telo2 (103022626): telomere length regulation protein TEL2 homolog [K11137]
ap2a1 (103021310): AP-2 complex subunit alpha-2 isoform X1 [K11824]
103033785: AP-2 complex subunit alpha-2 isoform X1 [K11824]
ap2b1 (103025660): AP-2 complex subunit beta isoform X1 [K11825]
ap2m1b (103032084): AP-2 complex subunit mu-B [K11826]
ap2m1a (103043218): AP-2 complex subunit mu-A [K11826]
ap2s1 (103022522): AP-2 complex subunit sigma [K11827]
slc17a5 (103022067): MFS transporter, ACS family, solute carrier family 17 (sodium-dependent inorganic phosphate cotransporter), member 5 [K12301]
si:ch1073-513e17.1 (103042153): MFS transporter, ACS family, solute carrier family 17 (sodium-dependent inorganic phosphate cotransporter), member 5 [K12301]
entpd4 (103035579): ectonucleoside triphosphate diphosphohydrolase 4 [K12305; EC 3.6.1.6]
mfsd8l1 (103021774): MFS transporter, DHA1 family, ceroid-lipofuscinosis neuronal protein 7 [K12307]
mfsd8 (103022629): MFS transporter, DHA1 family, ceroid-lipofuscinosis neuronal protein 7 [K12307]
mfsd8l2 (103032259): MFS transporter, DHA1 family, ceroid-lipofuscinosis neuronal protein 7 [K12307]
glb1 (103023617): beta-galactosidase [K12309; EC 3.2.1.23]
ctbs (103031639): di-N-acetylchitobiase [K12310; EC 3.2.1.-]
man2b1 (103033201): lysosomal alpha-mannosidase [K12311; EC 3.2.1.24]
gaa2 (103033787): lysosomal alpha-glucosidase [K12316; EC 3.2.1.20]
gaa (103044115): lysosomal alpha-glucosidase [K12316; EC 3.2.1.20]
asah1b (103026123): acid ceramidase [K12348; EC 3.5.1.23]
asah1a (103040700): acid ceramidase [K12348; EC 3.5.1.23]
smpd1 (103041167): sphingomyelin phosphodiesterase [K12350; EC 3.1.4.12]
cln6b (103032468): ceroid-lipofuscinosis neuronal protein 6 [K12359]
cln6a (107197517): ceroid-lipofuscinosis neuronal protein 6 [K12359]
cln8 (103023421): protein CLN8 [K12360]
hexb (103025028): beta-hexosaminidase subunit beta isoform X2 [K12373; EC 3.2.1.52]
hexa (103046771): beta-hexosaminidase subunit alpha isoform X1 [K12373; EC 3.2.1.52]
arsg (103022617): arylsulfatase G [K12381; EC 3.1.6.-]
psap (103039498): prosaposin [K12382]
sftpba (103040133): prosaposin [K12382]
sftpbb (103045293): surfactant protein Bb [K12382]
103029073: ganglioside GM2 activator [K12383]
scarb2c (103028570): lysosome membrane protein 2 [K12384]
scarb2b (103034805): lysosome membrane protein 2 [K12384]
scarb2a (103046960): lysosome membrane protein 2 [K12384]
npc1 (103031318): Niemann-Pick C1 protein [K12385]
ctns (103043999): cystinosin [K12386]
laptm4b (103028646): lysosomal-associated transmembrane protein [K12387]
103035215: lysosomal-associated transmembrane protein [K12387]
103037764: lysosomal-associated transmembrane protein [K12387]
laptm4a (103047403): lysosomal-associated transmembrane protein [K12387]
si:dkey-159a18.1 (103040108): sortilin [K12388]
sort1a (103040260): sortilin [K12388]
sort1b (103047724): sortilin [K12388]
cln3 (103041689): battenin [K12389]
cln5 (103022676): ceroid-lipofuscinosis neuronal protein 5 [K12390]
ap1g1 (103024714): AP-1 complex subunit gamma-1 [K12391]
ap1g2 (103044685): AP-1 complex subunit gamma-like 2 [K12391]
ap1b1 (103032874): AP-1 complex subunit beta-1 isoform X1 [K12392]
ap1m3 (103032504): adaptor related protein complex 1 subunit mu 3 isoform X1 [K12393]
ap1m1 (103043463): AP-1 complex subunit mu-1 [K12393]
ap1m2 (103044159): AP-1 complex subunit mu-2 [K12393]
ap1s2 (103022945): AP-1 complex subunit sigma 1/2 [K12394]
ap1s3a (103025955): AP-1 complex subunit sigma-3a [K12394]
103030203: AP-1 complex subunit sigma-2 isoform X2 [K12394]
ap1s1 (103041452): AP-1 complex subunit sigma-1A isoform X1 [K12394]
ap1s3b (103023733): AP-1 complex subunit sigma-3b [K12395]
ap3d1 (125782275): AP-3 complex subunit delta [K12396]
103041601: AP-3 complex subunit beta-2 isoform X1 [K12397]
ap3b1a (103041740): AP-3 complex subunit beta-1 isoform X2 [K12397]
ap3m1 (103034059): AP-3 complex subunit mu-1 [K12398]
ap3m2 (103038225): AP-3 complex subunit mu-2 [K12398]
ap3s1 (103041421): AP-3 complex subunit sigma-1 isoform X1 [K12399]
ap3s2 (111193678): AP-3 complex subunit sigma [K12399]
ap4e1 (103033345): AP-4 complex subunit epsilon-1 [K12400]
ap4b1 (103037901): AP-4 complex subunit beta-1 [K12401]
ap4m1 (103046827): AP-4 complex subunit mu-1 isoform X1 [K12402]
ap4s1 (103046105): AP-4 complex subunit sigma-1 [K12403]
gga1 (103029722): ADP-ribosylation factor-binding protein GGA1 [K12404]
gga3b (103043997): ADP-ribosylation factor-binding protein GGA3 isoform X2 [K12404]
gga3a (103045686): ADP-ribosylation factor-binding protein GGA3a [K12404]
si:ch211-122f10.4 (103027152): cathepsin A-like [K13289; EC 3.4.16.5]
ctsa (103035030): lysosomal protective protein [K13289; EC 3.4.16.5]
npc2.1 (103030672): Niemann-Pick C2 protein [K13443]
sumf1 (103022791): formylglycine-generating enzyme [K13444; EC 1.8.3.7]
tpcn2 (103032998): two pore calcium channel protein 2 [K14077]
slc36a1 (103027906): proton-coupled amino acid transporter 1 [K14209]
slc36a4 (103029827): proton-coupled amino acid transporter 4 [K14209]
acp5b (103022978): tartrate-resistant acid phosphatase type 5 [K14379; EC 3.1.3.2]
acp5a (103026755): tartrate-resistant acid phosphatase type 5 [K14379; EC 3.1.3.2]
acp2 (103043608): lysosomal acid phosphatase [K14410; EC 3.1.3.2]
slc15a4 (103028949): solute carrier family 15 (peptide/histidine transporter), member 3/4 [K14638]
slc38a9 (103041902): sodium-coupled neutral amino acid transporter 9 [K14995]
slc29a1a (103023173): solute carrier family 29 (equilibrative nucleoside transporter), member 1/2/3 [K15014]
slc29a1b (103030264): solute carrier family 29 (equilibrative nucleoside transporter), member 1/2/3 [K15014]
slc29a2 (103040210): solute carrier family 29 (equilibrative nucleoside transporter), member 1/2/3 [K15014]
slc29a3 (103041137): solute carrier family 29 (equilibrative nucleoside transporter), member 1/2/3 [K15014]
103041365: solute carrier family 29 (equilibrative nucleoside transporter), member 1/2/3 [K15014]
tfeb (103036573): transcription factor EB [K15590]
akt1s1 (111193360): proline-rich AKT1 substrate 1 [K16184]
rraga (103043211): ras-related GTP-binding protein A [K16185]
rragca (103024452): ras-related GTP-binding protein C [K16186]
rragd (103047828): ras-related GTP-binding protein D [K16186]
lamtor5 (103026438): ragulator complex protein LAMTOR5 [K16344]
bloc1s2 (103029450): biogenesis of lysosome-related organelles complex 1 subunit 2 [K16750]
tpcn1 (103033570): two pore calcium channel protein 1 [K16896]
vps26b (103021802): vacuolar protein sorting-associated protein 26B [K18466]
vps26bl (103034698): vacuolar protein sorting-associated protein 26B-like [K18466]
vps26a (103046388): vacuolar protein sorting-associated protein 26A [K18466]
vps29 (103038578): vacuolar protein sorting-associated protein 29 isoform X2 [K18467]
vps35 (103024195): vacuolar protein sorting-associated protein 35 [K18468]
ap5b1 (103045755): AP-5 complex subunit beta-1 [K19022]
ap5s1 (103034634): AP-5 complex subunit sigma-1 [K19024]
ap5z1 (103028859): AP-5 complex subunit zeta-1 [K19025]
spg11 (103033417): spatacsin [K19026]
zfyve26 (103041555): zinc finger FYVE domain-containing protein 26 [K19027]
103028192: lipopolysaccharide-induced tumor necrosis factor-alpha factor homolog isoform X1 [K19363]
litaf (103041887): lipopolysaccharide-induced tumor necrosis factor-alpha factor [K19363]
si:dkeyp-75b4.8 (103047052): lipopolysaccharide-induced tumor necrosis factor-alpha factor [K19363]
vps13c (103043288): vacuolar protein sorting-associated protein 13A/C [K19525]
vps13a (103045704): vacuolar protein sorting-associated protein 13A isoform X1 [K19525]
snapin (103034076): SNARE-associated protein Snapin [K20002]
103030492: oxysterol-binding protein-related protein 2 [K20174]
osbpl1a (103034756): oxysterol-binding protein-related protein 1 [K20174]
osbpl2b (103040272): oxysterol-binding protein-related protein 2b [K20174]
osbpl2a (103046556): oxysterol-binding protein-related protein 2 [K20174]
vps11 (103044271): vacuolar protein sorting-associated protein 11 homolog [K20179]
vps16 (103028448): vacuolar protein sorting-associated protein 16 homolog [K20180]
vps18 (103029409): vacuolar protein sorting-associated protein 18 homolog [K20181]
vps33a (103022932): vacuolar protein sorting-associated protein 33A [K20182]
vps39 (103044853): vam6/Vps39-like protein [K20183]
vps41 (103035288): vacuolar protein sorting-associated protein 41 homolog [K20184]
bloc1s1 (103042594): biogenesis of lysosome-related organelles complex 1 subunit 1 [K20185]
bloc1s3 (103026402): biogenesis of lysosome-related organelles complex 1 subunit 3 [K20186]
bloc1s5 (103029882): biogenesis of lysosome-related organelles complex 1 subunit 5 [K20187]
bloc1s6 (103023901): biogenesis of lysosome-related organelles complex 1 subunit 6 [K20188]
dtnbp1b (103026808): dystrobrevin binding protein 1b isoform X1 [K20189]
dtnbp1a (103030255): dysbindin-A isoform X1 [K20189]
si:ch211-253b8.5 (103040895): dysbindin isoform X1 [K20189]
lamtor1 (103042268): ragulator complex protein LAMTOR1 [K20397]
lamtor2 (103042042): ragulator complex protein LAMTOR2 [K20398]
lamtor4 (103042469): ragulator complex protein LAMTOR4 [K20399]
deptor (111189841): LOW QUALITY PROTEIN: DEP domain-containing mTOR-interacting protein [K20402]
tti1 (103023621): LOW QUALITY PROTEIN: TELO2-interacting protein 1 homolog [K20403]
103044970: oxysterol-binding protein 1 isoform X1 [K20456]
osbpl3b (103029309): oxysterol-binding protein-related protein 3 isoform X1 [K20463]
osbpl6 (103036811): oxysterol-binding protein-related protein 6 isoform X1 [K20463]
103039411: oxysterol-binding protein-related protein 7 [K20463]
osbpl3a (103043699): oxysterol-binding protein-related protein 3a isoform X1 [K20463]
osbpl7 (103044690): oxysterol-binding protein-related protein 7 isoform X1 [K20463]
osbpl5 (103026416): oxysterol-binding protein-related protein 5 [K20464]
kxd1 (103034809): kxDL motif-containing protein 1 [K20818]
borcs5 (103031538): BLOC-1-related complex subunit 5 isoform X1 [K20819]
borcs6 (103033911): BLOC-1 related complex subunit 6 [K20820]
borcs7 (103036460): BLOC-1-related complex subunit 7 [K20821]
borcs8 (103043736): BLOC-1-related complex subunit 8 isoform X1 [K20822]
slc11a2 (103037062): natural resistance-associated macrophage protein 2 [K21398]
fig4a (103033692): phosphatidylinositol 3,5-bisphosphate 5-phosphatase [K22913; EC 3.1.3.-]
plekhm1 (103022451): pleckstrin homology domain-containing family M member 1 [K23282]
ostm1 (103023847): osteopetrosis-associated transmembrane protein 1 [K23863]
dmxl2 (103042766): dmX-like protein 2 isoform X1 [K24155]
dmxl1 (103047141): dmX-like protein 1 isoform X1 [K24155]
rogdi (103025820): protein rogdi [K24628]
103046282: WD repeat-containing protein 7 isoform X1 [K24738]
tmem175 (103025182): TMEM175 potassium channel family protein [K24915]
si:ch211-15d5.11 (103021501): oxidation resistance protein 1 isoform X1 [K25442]
ncoa7b (103031567): nuclear receptor coactivator 7 isoform X1 [K25442]
lyset (111189850): transmembrane protein 251 [K26747]
gpr155a (103030501): lysosomal cholesterol signaling protein [K28455]
gpr155b (103043504): lysosomal cholesterol signaling protein [K28455]

Name of this pathway: Lysosome - Astyanax mexicanus (Mexican tetra)
KEGG pathway amex04142
Class: Cellular Processes > Transport and catabolism
